# HECTD3
Organism: Homo sapiens

Predicted complexes listed under this subunit:
1. ZZEF1, HECTD3 [hu.MAP]
2. ANGPT2, HECTD3 [hu.MAP3]
3. WNT9B, ANGPT2, ZZEF1, GAST, HECTD3, EGFL6, FAM81A, CHRDL1, WFDC10A [hu.MAP3]